Organism: Helicobacter fennelliae MRY12-0050. Proteins placed by automatic annotation (unreviewed entries).

Member: aconitate hydratase (EC 4.2.1.3); 2-methylisocitrate dehydratase (EC 4.2.1.99). Genes: HFN_0083 (T1DVY9)
  citrate = D-threo-isocitrate [RHEA:10336]
  (2S,3R)-3-hydroxybutane-1,2,3-tricarboxylate = 2-methyl-cis-aconitate + H2O [RHEA:17941]
Member: methylisocitrate lyase (EC 4.1.3.30). Genes: prpB (HFN_2225, T1DVK1)
  (2S,3R)-3-hydroxybutane-1,2,3-tricarboxylate = pyruvate + succinate [RHEA:16809]
Member: 2-methylcitrate dehydratase (EC 4.2.1.79). Genes: HFN_2223 (T1D0S3)
  (2S,3S)-2-methylcitrate = 2-methyl-cis-aconitate + H2O [RHEA:17725]

Pathway: propanoate degradation (organic acid metabolism) in Helicobacter fennelliae MRY12-0050.
